Pathway: Sphingolipid metabolism - Budorcas taxicolor (takin)
KEGG pathway btax00600
Organism: Budorcas taxicolor (takin) (Eukaryotes > Animals > Mammals > Artiodactyla)
Genes are placed on KEGG's reference pathway by orthology. The organism may not use every step.
Class: Metabolism > Lipid metabolism

Sphingosine biosynthesis (module M00099, complete in this genome)
1. Palmitoyl-CoA => 3-Dehydrosphinganine. Palmitoyl-CoA + L-Serine <=> 3-Dehydrosphinganine + CoA + CO2 (R01281, EC 2.3.1.50). Catalysed by serine palmitoyltransferase: SPTLC1 (128052414), SPTLC2 (128054177), SPTLC3 (128058640).
2. 3-Dehydrosphinganine => Sphinganine. Sphinganine + NADP+ <=> 3-Dehydrosphinganine + NADPH + H+ (R02978, EC 1.1.1.102). Catalysed by 3-dehydrosphinganine reductase: KDSR (128067351).
3. Sphinganine => Dihydroceramide. Acyl-CoA + Sphinganine <=> CoA + Dihydroceramide (R06517, EC 2.3.1.291, 2.3.1.297, 2.3.1.298, 2.3.1.299). Catalysed by sphingoid base N-stearoyltransferase: CERS1 (128050891); sphingoid base N-palmitoyltransferase: CERS6 (128043173), CERS5 (128047483); very-long-chain ceramide synthase: CERS2 (128044363), CERS4 (128051372); very-long-chain ceramide synthase / ultra-long-chain ceramide synthase: CERS3 (128066892).
4. Dihydroceramide => N-Acylsphingosine. Dihydroceramide + 2 Ferrocytochrome b5 + Oxygen + 2 H+ <=> N-Acylsphingosine + 2 Ferricytochrome b5 + 2 H2O (R06519, EC 1.14.19.17). Catalysed by sphingolipid 4-desaturase/C4-monooxygenase: DEGS1 (128061529), DEGS2 (128066865).
5. N-Acylsphingosine => Sphingosine. N-Acylsphingosine + H2O <=> Fatty acid + Sphingosine (R01494, EC 3.5.1.23). Catalysed by alkaline ceramidase: ACER1 (128051650), ACER2 (128052154); acid ceramidase: ASAH1 (128068307); neutral ceramidase: ASAH2 (128067955).

Lactosylceramide biosynthesis (module M00066, complete in this genome)
1. N-Acylsphingosine => Glucosylceramide. UDP-glucose + N-Acylsphingosine <=> UDP + Glucosylceramide (R01497, EC 2.4.1.80). Catalysed by ceramide glucosyltransferase: UGCG (128052284).
2. Glucosylceramide => Lactosylceramide. Glucosylceramide + UDP-alpha-D-galactose <=> Lactosylceramide + UDP (R03354, EC 2.4.1.274). Catalysed by beta-1,4-galactosyltransferase 6: B4GALT6 (128067460); beta-1,4-galactosyltransferase 5: B4GALT5 (128058198).

Sphingosine degradation (module M00100, complete in this genome)
1. Sphingosine => Sphingosine 1-phosphate. Sphingosine + ATP <=> Sphingosine 1-phosphate + ADP (R01926, EC 2.7.1.91). Catalysed by sphingosine kinase: SPHK2 (128062979), SPHK1 (128064567).
2. Sphingosine 1-phosphate => Ethanolamine phosphate. Sphingosine 1-phosphate <=> Ethanolamine phosphate + Hexadecenal (R06516, EC 4.1.2.27). Catalysed by sphinganine-1-phosphate aldolase: SGPL1 (128047645).

Sulfoglycolipids biosynthesis, ceramide/1-alkyl-2-acylglycerol => sulfatide/seminolipid (module M00067, complete in this genome)
1. N-Acylsphingosine => Galactosylceramide. UDP-alpha-D-galactose + N-Acylsphingosine <=> UDP + Galactosylceramide (R01500, EC 2.4.1.47). Catalysed by ceramide galactosyltransferase: UGT8 (128049872).
2. Galactosylceramide => Sulfatide. 3'-Phosphoadenylyl sulfate + Galactosylceramide <=> Adenosine 3',5'-bisphosphate + Sulfatide (R04017, EC 2.8.2.11). Catalysed by galactosylceramide sulfotransferase: GAL3ST1 (128062591).
3. New starting compound: 1-Alkyl-2-acylglycerol => Galactosyl-1-alkyl-2-acylglycerol. 1-Alkyl-2-acylglycerol + UDP-alpha-D-galactose <=> Galactosyl-1-alkyl-2-acylglycerol + UDP (R10804, EC 2.4.1.47). Catalysed by ceramide galactosyltransferase: UGT8.
4. Galactosyl-1-alkyl-2-acylglycerol => Seminolipid. 3'-Phosphoadenylyl sulfate + Galactosyl-1-alkyl-2-acylglycerol <=> Adenosine 3',5'-bisphosphate + Seminolipid (R10805, EC 2.8.2.11). Catalysed by galactosylceramide sulfotransferase: GAL3ST1.

Further reactions
* Dihydroceramide => Sphinganine. Dihydroceramide + H2O <=> Fatty acid + Sphinganine (R06518, EC 3.5.1.23). Catalysed by dihydroceramidase: ACER3 (128060717); acid ceramidase: ASAH1; neutral ceramidase: ASAH2.
* Sphinganine => Sphinganine 1-phosphate. ATP + Sphinganine <=> ADP + Sphinganine 1-phosphate (R02976, EC 2.7.1.91). Catalysed by sphingosine kinase: SPHK2, SPHK1.
* Sphinganine 1-phosphate => Ethanolamine phosphate. Sphinganine 1-phosphate <=> Ethanolamine phosphate + Hexadecanal (R02464, EC 4.1.2.27). Catalysed by sphinganine-1-phosphate aldolase: SGPL1.
* Sphinganine 1-phosphate => Sphinganine. Sphinganine 1-phosphate + H2O <=> Sphinganine + Orthophosphate (R06520, EC 3.1.3.4). Catalysed by phospholipid phosphatase: PLPP3 (128044430), PLPP2 (128051321), PLPP1 (128065947); sphingosine-1-phosphate phosphatase 1: SGPP1 (128054605); sphingosine-1-phosphate phosphotase 2: SGPP2 (128067857).
* Phytoceramide => Phytosphingosine. Phytoceramide + H2O <=> Fatty acid + Phytosphingosine (R06528, EC 3.5.1.23). Catalysed by acid ceramidase: ASAH1; neutral ceramidase: ASAH2.
* N-Acylsphingosine => Ceramide 1-phosphate. ATP + N-Acylsphingosine <=> ADP + Ceramide 1-phosphate (R01495, EC 2.7.1.138). Catalysed by ceramide kinase: CERK (128047857).
* Ceramide 1-phosphate => N-Acylsphingosine. Ceramide 1-phosphate + H2O <=> N-Acylsphingosine + Orthophosphate (R06522, EC 3.1.3.4). Catalysed by phospholipid phosphatase: PLPP3, PLPP2, PLPP1; sphingosine-1-phosphate phosphatase 1: SGPP1; sphingosine-1-phosphate phosphotase 2: SGPP2.
* Galactosylceramide => N-Acylsphingosine. Galactosylceramide + H2O <=> D-Galactose + N-Acylsphingosine (R03617, EC 3.2.1.46). Catalysed by galactosylceramidase: GALC (128054215).
* Sphingomyelin => N-Acylsphingosine. Sphingomyelin + H2O <=> N-Acylsphingosine + Choline phosphate (R02541, EC 3.1.4.12). Catalysed by sphingomyelin phosphodiesterase: SMPD1 (128060235); sphingomyelin phosphodiesterase 2: SMPD2 (128053358); sphingomyelin phosphodiesterase 3: SMPD3 (128063785); sphingomyelin phosphodiesterase 4: SMPD4 (128062476); ectonucleotide pyrophosphatase/phosphodiesterase family member 7: 128043939, ENPP7 (128065632).
* N-Acylsphingosine <=> Sphingomyelin. N-Acylsphingosine + Phosphatidylcholine <=> Sphingomyelin + 1,2-Diacyl-sn-glycerol (R08969, EC 2.7.8.27). Catalysed by sphingomyelin synthase / ceramide phosphoethanolamine synthase / phosphatidylethanolamine phospholipase C: SGMS2 (128049850), SGMS1 (128067714).
* N-Acylsphingosine => Ceramide phosphoethanolamine. Phosphatidylethanolamine + N-Acylsphingosine <=> Ceramide phosphoethanolamine + 1,2-Diacyl-sn-glycerol (R13541, EC 2.7.8.48). Catalysed by sphingomyelin synthase / ceramide phosphoethanolamine synthase / phosphatidylethanolamine phospholipase C: SGMS2, SGMS1; ceramide phosphoethanolamine synthase / phosphatidylethanolamine phospholipase C: SAMD8 (128048540).
* Digalactosylceramide => Galactosylceramide. Digalactosylceramide + H2O <=> Galactosylceramide + D-Galactose (R04019, EC 3.2.1.22). Catalysed by alpha-galactosidase: GLA (128069988).
* Sulfatide => Galactosylceramide. Sulfatide + H2O <=> Galactosylceramide + Sulfate (R04856, EC 3.1.6.8). Catalysed by arylsulfatase A: ARSA (128047977).
* Digalactosylceramide => Digalactosylceramide sulfate. 3'-Phosphoadenylyl sulfate + Digalactosylceramide <=> Adenosine 3',5'-bisphosphate + Digalactosylceramide sulfate (R05105, EC 2.8.2.11). Catalysed by galactosylceramide sulfotransferase: GAL3ST1.
* Sphingosine => N-Acylsphingosine. Acyl-CoA + Sphingosine <=> CoA + N-Acylsphingosine (R01496, EC 2.3.1.291, 2.3.1.297, 2.3.1.298, 2.3.1.299). Catalysed by sphingoid base N-stearoyltransferase: CERS1; sphingoid base N-palmitoyltransferase: CERS6, CERS5; very-long-chain ceramide synthase: CERS2, CERS4; very-long-chain ceramide synthase / ultra-long-chain ceramide synthase: CERS3.
* Sphingosine => Psychosine. UDP-alpha-D-galactose + Sphingosine <=> UDP + Psychosine (R01928, EC 2.4.1.47). Catalysed by ceramide galactosyltransferase: UGT8.
* Psychosine => Sphingosine. Psychosine + H2O <=> D-Galactose + Sphingosine (R13179, EC 3.2.1.46). Catalysed by galactosylceramidase: GALC.
* Glucosylceramide => N-Acylsphingosine. Glucosylceramide + H2O <=> D-Glucose + N-Acylsphingosine (R01498, EC 3.2.1.45). Catalysed by glucosylceramidase: GBA1 (128044402); non-lysosomal glucosylceramidase: GBA2 (128052213).
* Lactosylceramide => Glucosylceramide. Lactosylceramide + H2O <=> Glucosylceramide + D-Galactose (R03355, EC 3.2.1.23). Catalysed by beta-galactosidase: GLB1 (128043430).
* Lactosylceramide => Lactosylceramide sulfate. 3'-Phosphoadenylyl sulfate + Lactosylceramide <=> Adenosine 3',5'-bisphosphate + Lactosylceramide sulfate (R12960, EC 2.8.2.11). Catalysed by galactosylceramide sulfotransferase: GAL3ST1.
* Lactosylceramide sulfate => Lactosylceramide. Lactosylceramide sulfate + H2O <=> Lactosylceramide + Sulfate (R12961, EC 3.1.6.8). Catalysed by arylsulfatase A: ARSA.
* Lactosylceramide sulfate => Gangliotriaosylceramide-II3 sulfate. UDP-N-acetyl-D-galactosamine + Lactosylceramide sulfate <=> UDP + Gangliotriaosylceramide-II3 sulfate (R12962, EC 2.4.1.92). Catalysed by (N-Acetylneuraminyl)-galactosylglucosylceramide N-acetylgalactosaminyltransferase: B4GALNT1 (128047491).
* Gangliotriaosylceramide-II3 sulfate => Lactosylceramide sulfate. Gangliotriaosylceramide-II3 sulfate + H2O <=> Lactosylceramide sulfate + N-Acetyl-D-galactosamine (R12963, EC 3.2.1.52). Catalysed by hexosaminidase: HEXA (128054092), 128066152, HEXB (128066245).
* Sphingosine 1-phosphate => Sphingosine. Sphingosine 1-phosphate + H2O <=> Sphingosine + Orthophosphate (R06521, EC 3.1.3.4). Catalysed by phospholipid phosphatase: PLPP3, PLPP2, PLPP1; sphingosine-1-phosphate phosphatase 1: SGPP1; sphingosine-1-phosphate phosphotase 2: SGPP2.
* GM4 => Galactosylceramide. Galactosylceramide + N-Acetylneuraminate <=> GM4 + H2O (R04018, EC 3.2.1.18). Catalysed by sialidase-1: NEU1 (128056405); sialidase-2/3/4: NEU4 (128044748), NEU2 (128045781), NEU3 (128060384).
* Globoside => alpha-D-Galactosyl-(1->4)-beta-D-galactosyl-(1->4)-beta-D-glucosyl-(1<->1)-ceramide. alpha-D-Galactosyl-(1->4)-beta-D-galactosyl-(1->4)-beta-D-glucosyl-(1<->1)-ceramide + N-Acetyl-D-galactosamine <=> Globoside + H2O (R04184, EC 3.2.1.52). Catalysed by hexosaminidase: HEXA, 128066152, HEXB.
* alpha-D-Galactosyl-(1->4)-beta-D-galactosyl-(1->4)-beta-D-glucosyl-(1<->1)-ceramide => Lactosylceramide. alpha-D-Galactosyl-(1->4)-beta-D-galactosyl-(1->4)-beta-D-glucosyl-(1<->1)-ceramide + H2O <=> D-Galactose + Lactosylceramide (R03618, EC 3.2.1.22). Catalysed by alpha-galactosidase: GLA.
* D-Galactosyl-N-acetyl-D-galactosaminyl-(N-acetylneuraminyl)-D-galactosyl-D-glucosylceramide => N-Acetyl-D-galactosaminyl-(N-acetylneuraminyl)-D-galactosyl-D-glucosylceramide. D-Galactosyl-N-acetyl-D-galactosaminyl-(N-acetylneuraminyl)-D-galactosyl-D-glucosylceramide + H2O <=> N-Acetyl-D-galactosaminyl-(N-acetylneuraminyl)-D-galactosyl-D-glucosylceramide + D-Galactose (R04633, EC 3.2.1.23). Catalysed by beta-galactosidase: GLB1.
* N-Acetyl-D-galactosaminyl-(N-acetylneuraminyl)-D-galactosyl-D-glucosylceramide => GM3. N-Acetyl-D-galactosaminyl-(N-acetylneuraminyl)-D-galactosyl-D-glucosylceramide + H2O <=> GM3 + N-Acetyl-D-galactosamine (R04586, EC 3.2.1.52). Catalysed by hexosaminidase: HEXA, 128066152, HEXB.
* GM3 => Lactosylceramide. Lactosylceramide + N-Acetylneuraminate <=> GM3 + H2O (R03491, EC 3.2.1.18). Catalysed by sialidase-1: NEU1; sialidase-2/3/4: NEU4, NEU2, NEU3.
* GA1 => GA2. GA1 + H2O <=> GA2 + D-Galactose (R05112, EC 3.2.1.23). Catalysed by beta-galactosidase: GLB1.
* GA2 => Lactosylceramide. GA2 + H2O <=> Lactosylceramide + N-Acetyl-D-galactosamine (R03492, EC 3.2.1.52). Catalysed by hexosaminidase: HEXA, 128066152, HEXB.
* D-Glucosylsphingosine => Sphingosine. D-Glucosylsphingosine + H2O <=> D-Glucose + Sphingosine (R13178, EC 3.2.1.45). Catalysed by glucosylceramidase: GBA1; non-lysosomal glucosylceramidase: GBA2.

Other genes on the map
* PSAP (128047735): prosaposin [K12382]
* PSAPL1 (128049431): proactivator polypeptide-like 1 [K12382]
* GM2A (128051357): ganglioside GM2 activator [K12383]

Modules complete in this genome
* Lactosylceramide biosynthesis (M00066)
* Sphingosine biosynthesis (M00099)
* Sphingosine degradation (M00100)
* Sulfoglycolipids biosynthesis, ceramide/1-alkyl-2-acylglycerol => sulfatide/seminolipid (M00067)
* Ceramide biosynthesis (M00094)
